# Lipid metabolism > sphingolipid biosynthesis > glycosylinositol phosphorylceramide (GIPC) biosynthesis > inositol phosphorylceramide synthase (IPCS)

Organism: Utricularia gibba
Source: MapMan bin assignment (PLAZA 5.0)

Genes assigned to this bin (3):
- unitig_578.g15887
- unitig_8.g4440
- unitig_0.g1465

Identifier: 5.4.14.1
Parent bin: Lipid metabolism > sphingolipid biosynthesis > glycosylinositol phosphorylceramide (GIPC) biosynthesis
